Organism: Brettanomyces naardenensis. Proteins placed by automatic annotation (unreviewed entries).

Member: deoxyhypusine monooxygenase (EC 1.14.99.29). Genes: LIA1 (BRENAR_LOCUS830, A0A448YGK8)
  [eIF5A protein]-deoxyhypusine + AH2 + O2 = [eIF5A protein]-hypusine + A + H2O [RHEA:14101]

Pathway: eIF5A hypusination (protein modification) in Brettanomyces naardenensis.
